Thiamine diphosphate biosynthesis in [Clostridium] polysaccharolyticum

Class: Cofactor biosynthesis. Proteins placed by automatic annotation (unreviewed entries).

Sub-pathway: thiamine phosphate from 4-amino-2-methyl-5-diphosphomethylpyrimidine and 4-methyl-5-(2-phosphoethyl)-thiazole
Step 1 of 1: thiamine phosphate synthase (EC 2.5.1.3). Genes: thiE (SAMN04487772_102111, A0A1H9YN52)
  2-(2-carboxy-4-methylthiazol-5-yl)ethyl phosphate + 4-amino-2-methyl-5-(diphosphooxymethyl)pyrimidine + 2 H(+) = thiamine phosphate + CO2 + diphosphate [RHEA:47848]
  2-[(2R,5Z)-2-carboxy-4-methylthiazol-5(2H)-ylidene]ethyl phosphate + 4-amino-2-methyl-5-(diphosphooxymethyl)pyrimidine + 2 H(+) = thiamine phosphate + CO2 + diphosphate [RHEA:47844]
  4-methyl-5-(2-phosphooxyethyl)-thiazole + 4-amino-2-methyl-5-(diphosphooxymethyl)pyrimidine + H(+) = thiamine phosphate + diphosphate [RHEA:22328]

Not placed at a step:
Member: tRNA uracil 4-sulfurtransferase (EC 2.8.1.4). Genes: thiI (SAMN04487772_10460, A0A1H9ZQE3)
  [ThiI sulfur-carrier protein]-S-sulfanyl-L-cysteine + a uridine in tRNA + 2 reduced [2Fe-2S]-[ferredoxin] + ATP + H(+) = [ThiI sulfur-carrier protein]-L-cysteine + a 4-thiouridine in tRNA + 2 oxidized [2Fe-2S]-[ferredoxin] + AMP + diphosphate [RHEA:24176]
  [ThiS sulfur-carrier protein]-C-terminal Gly-Gly-AMP + S-sulfanyl-L-cysteinyl-[cysteine desulfurase] + AH2 = [ThiS sulfur-carrier protein]-C-terminal-Gly-aminoethanethioate + L-cysteinyl-[cysteine desulfurase] + A + AMP + 2 H(+) [RHEA:43340]
Member: phosphomethylpyrimidine synthase (EC 4.1.99.17). Genes: thiC (SAMN04487772_102110, A0A1H9YN39)
  5-amino-1-(5-phospho-beta-D-ribosyl)imidazole + S-adenosyl-L-methionine = 4-amino-2-methyl-5-(phosphooxymethyl)pyrimidine + CO + 5'-deoxyadenosine + formate + L-methionine + 3 H(+) [RHEA:24840]
Member: thiazole synthase (EC 2.8.1.10). Genes: thiG (SAMN04487772_14211, A0A1I0G1R6)
  [ThiS sulfur-carrier protein]-C-terminal-Gly-aminoethanethioate + 2-iminoacetate + 1-deoxy-D-xylulose 5-phosphate = [ThiS sulfur-carrier protein]-C-terminal Gly-Gly + 2-[(2R,5Z)-2-carboxy-4-methylthiazol-5(2H)-ylidene]ethyl phosphate + 2 H2O + H(+) [RHEA:26297]
